# Flagellar assembly - Serratia rhizosphaerae
KEGG pathway srhz02040
Organism: Serratia rhizosphaerae (Prokaryotes > Bacteria > Enterobacteria > Serratia)
Genes are placed on KEGG's reference pathway by orthology. The organism may not use every step.
Class: Cellular Processes > Cell motility

Genes
fliE (FO014_19625): flagellar hook-basal body complex protein FliE [K02408]
fliF (FO014_19620): flagellar basal body M-ring protein FliF [K02409]
fliG (FO014_19615): flagellar motor switch protein FliG [K02410]
fliH (FO014_19610): flagellar assembly protein FliH [K02411]
fliI (FO014_19605): flagellum-specific ATP synthase FliI [K02412; EC 7.4.2.8]
fliJ (FO014_19600): flagella biosynthesis chaperone FliJ [K02413]
FO014_19595: flagellar hook-length control protein FliK [K02414]
fliL (FO014_19590): flagellar basal body-associated protein FliL [K02415]
fliM (FO014_19585): flagellar motor switch protein FliM [K02416]
fliN (FO014_19580): flagellar motor switch protein FliN [K02417]
fliO (FO014_19575): flagellar biosynthetic protein FliO [K02418]
fliP (FO014_19570): flagellar type III secretion system pore protein FliP [K02419]
fliQ (FO014_19565): flagellar biosynthesis protein FliQ [K02420]
fliR (FO014_19560): flagellar type III secretion system protein FliR [K02421]
FO014_19475: flagellar protein FlhE [K03516]
flhA (FO014_19470): flagellar biosynthesis protein FlhA [K02400]
flhB (FO014_19465): flagellar type III secretion system protein FlhB [K02401]
flgA (FO014_19500): flagellar basal body P-ring formation protein FlgA [K02386]
flgB (FO014_19505): flagellar basal body rod protein FlgB [K02387]
flgC (FO014_19510): flagellar basal body rod protein FlgC [K02388]
flgD (FO014_19515): flagellar hook assembly protein FlgD [K02389]
FO014_19520: flagellar hook protein FlgE [K02390]
FO014_19525: flagellar basal body rod protein FlgF [K02391]
flgG (FO014_19530): flagellar basal-body rod protein FlgG [K02392]
flgH (FO014_19535): flagellar basal body L-ring protein FlgH [K02393]
FO014_19540: flagellar basal body P-ring protein FlgI [K02394]
flgJ (FO014_19545): flagellar assembly peptidoglycan hydrolase FlgJ [K02395]
flgK (FO014_19550): flagellar hook-associated protein FlgK [K02396]
flgL (FO014_19555): flagellar hook-filament junction protein FlgL [K02397]
FO014_19670: FliC/FljB family flagellin [K02406]
fliD (FO014_19660): flagellar filament capping protein FliD [K02407]
fliS (FO014_19655): flagellar export chaperone FliS [K02422]
fliT (FO014_19650): flagella biosynthesis regulatory protein FliT [K02423]
motA (FO014_19415): flagellar motor stator protein MotA [K02556]
motB (FO014_19420): flagellar motor protein MotB [K02557]
flgM (FO014_19495): anti-sigma-28 factor FlgM [K02398]
FO014_19490: flagellar biosynthesis protein FlgN [K02399]
tcyJ (FO014_19690): cystine ABC transporter substrate-binding protein [K02424]
fliZ (FO014_19680): flagella biosynthesis regulatory protein FliZ [K02425]
rpoD (FO014_12915): RNA polymerase sigma factor RpoD [K03086]
flhD (FO014_19405): flagellar transcriptional regulator FlhD [K02403]
flhC (FO014_19410): flagellar transcriptional regulator FlhC [K02402]
rpoN (FO014_12515): RNA polymerase factor sigma-54 [K03092]
FO014_19675: RNA polymerase sigma factor FliA [K02405]
